Organism: Rheinheimera mesophila. Proteins placed by automatic annotation (unreviewed entries).

Sub-pathway: iminoaspartate from L-aspartate (oxidase route)
Step 1 of 1: L-aspartate oxidase (EC 1.4.3.16). Genes: EIK76_16155 (A0A3P3QBZ6)
  L-aspartate + O2 = iminosuccinate + H2O2 [RHEA:25876]

Sub-pathway: quinolinate from iminoaspartate
Step 1 of 1: quinolinate synthase (EC 2.5.1.72). Genes: nadA (EIK76_14590, A0A3P3QF53)
  iminosuccinate + dihydroxyacetone phosphate = quinolinate + phosphate + 2 H2O + H(+) [RHEA:25888]

Sub-pathway: nicotinate D-ribonucleotide from quinolinate
Step 1 of 1: nicotinate-nucleotide diphosphorylase (carboxylating) (EC 2.4.2.19). Genes: EIK76_10370 (A0A3P3QJC5)
  nicotinate beta-D-ribonucleotide + CO2 + diphosphate = quinolinate + 5-phospho-alpha-D-ribose 1-diphosphate + 2 H(+) [RHEA:12733]

Sub-pathway: deamido-NAD(+) from nicotinate D-ribonucleotide
Step 1 of 1: nicotinate-nucleotide adenylyltransferase (EC 2.7.7.18). Genes: nadD (EIK76_13210, A0A3P3QDX8)
  nicotinate beta-D-ribonucleotide + ATP + H(+) = deamido-NAD(+) + diphosphate [RHEA:22860]

Sub-pathway: NAD(+) from deamido-NAD(+) (L-Gln route)
Step 1 of 1: NAD(+) synthase (glutamine-hydrolyzing) (EC 6.3.5.1). Genes: nadE (EIK76_08825, A0A3P3QKG3)
  deamido-NAD(+) + L-glutamine + ATP + H2O = L-glutamate + AMP + diphosphate + NAD(+) + H(+) [RHEA:24384]

Pathway: NAD(+) biosynthesis (cofactor biosynthesis) in Rheinheimera mesophila.
